# Oxidative phosphorylation - Nonlabens dokdonensis
KEGG pathway ndo00190
Organism: Nonlabens dokdonensis (Prokaryotes > Bacteria > Bacteroidota > Nonlabens)
Projected from a reference pathway through KEGG orthologs, so not all of it need apply to this organism.
Class: Metabolism > Energy metabolism

## Reactions
  Succinate + Quinone => Fumarate + Hydroquinone. Quinone + Succinate <=> Hydroquinone + Fumarate (R02164, EC 1.3.5.1). Catalysed by succinate dehydrogenase flavoprotein subunit: sdhA (DDD_1537); succinate dehydrogenase iron-sulfur subunit: sdhB (DDD_1538); succinate dehydrogenase cytochrome b subunit: sdhC (DDD_1536).

## Other genes on the map
  ndh (DDD_3570): NADH:quinone dehydrogenase [K03885; EC 1.6.5.9]
  ctaB (DDD_1602): protoheme IX farnesyltransferase [K02257; EC 2.5.1.141]
  DDD_1599: hypothetical protein [K02277; EC 7.1.1.9]
  cyoC (DDD_1600): cytochrome oxidase subunit III [K02276; EC 7.1.1.9]
  ctaE (DDD_1601): cytochrome oxidase subunit III [K02276; EC 7.1.1.9]
  ctaD (DDD_1084): heme/copper-type cytochrome/quinol oxidase, subunit 1 [K02274; EC 7.1.1.9]
  ctaC (DDD_1085): cytochrome c oxidase subunit 2 [K02275; EC 7.1.1.9]
  ctaA (DDD_2670): cytochrome oxidase assembly protein [K02259; EC 1.17.99.9]
  ccoN (DDD_0196): putative cytochrome oxidase subunit (Cbb3-type) [K15862; EC 7.1.1.9]
  DDD_0197: hypothetical protein [K00407]
  ccoP (DDD_0198): cytochrome c oxidase (Chain III) [K00406]
  atpA (DDD_1344): ATP synthase subunit alpha [K02111; EC 7.1.2.2, 7.2.2.1]
  atpB (DDD_1211): ATP synthase subunit beta [K02112; EC 7.1.2.2, 7.2.2.1]
  atpG (DDD_1342): ATP synthase gamma chain [K02115]
  atpD (DDD_1346): ATP synthase delta chain [K02113]
  atpC (DDD_1210): ATP synthase F1, epsilon subunit [K02114]
  DDD_1349: ATP synthase F0, A subunit [K02108]
  atpF (DDD_1347): ATP synthase B chain [K02109]
  DDD_1348: hypothetical protein [K02110]
  ppa (DDD_3576): inorganic pyrophosphatase [K01507; EC 3.6.1.1]
  ppk2 (DDD_3281): polyphosphate kinase [K00937; EC 2.7.4.1]
  ppk1 (DDD_2608): polyphosphate kinase [K00937; EC 2.7.4.1]

## Modules complete in this genome
  Cytochrome c oxidase, cbb3-type (M00156)
  Cytochrome c oxidase, prokaryotes (M00155)
  F-type ATPase, prokaryotes and chloroplasts (M00157)
